A KEGG organism pathway
Organism: Rhodococcus opacus PD630 (Prokaryotes > Bacteria > Actinomycetota > Rhodococcus)
Derived from the reference map by orthology, which does not show that the pathway is active here.

[Genes]
- Pd630_LPD02231: Uncharacterized protein ygfA [K01934; EC 6.3.3.2]
- Pd630_LPD06431: Dihydrofolate reductase [K00287; EC 1.5.1.3]
- Pd630_LPD02486: Serine hydroxymethyltransferase [K00600; EC 2.1.2.1]
- Pd630_LPD05981: Serine hydroxymethyltransferase [K00600; EC 2.1.2.1]
- Pd630_LPD07166: Serine hydroxymethyltransferase 2 [K00600; EC 2.1.2.1]
- Pd630_LPD06430: Thymidylate synthase [K00560; EC 2.1.1.45]
- Pd630_LPD04943: Methionine synthase [K00548; EC 2.1.1.13]

Name of this pathway: Folate transport and metabolism - Rhodococcus opacus PD630
KEGG pathway roa04981
Class: Organismal Systems > Digestive system
